One subsystem of Gut microbiome atlas model msp_0351, a genome-scale metabolic model of unclassified Bacteroides (metagenomic species pangenome msp_0351): 9 reactions.
The model file names no subsystems; reactions are grouped by the subsystem or pathway that their identifiers have in BiGG, VMH, KEGG or MetaCyc, so a group may be only a fragment of its pathway.

1. Glycerol:NAD+ oxidoreductase, EC 1.1.1.1, 1.1.1.2, 1.1.1.21, 1.1.1.72
   NADH + H+ + D-Glyceraldehyde -> NAD + Glycerol  (cytosol)

2. ATP:glycerol 3-phosphotransferase, EC 2.7.1.30
   ATP + Glycerol -> ADP + Glycerol-3-phosphate  (cytosol)

3. acyl-CoA:sn-glycerol-3-phosphate 1-O-acyltransferase, EC 2.3.1.15
   Glycerol-3-phosphate + Acyl-CoA -> CoA + 1-Acyl-sn-glycerol 3-phosphate  (cytosol)

4. 1-acylglycerol-3-phosphate O-acyltransferase, EC 2.3.1.51
   1-Acyl-sn-glycerol 3-phosphate + Acyl-CoA -> CoA + 1,2-diacyl-sn-glycerol 3-phosphate  (cytosol)

5. Glycerol:NADP+ oxidoreductase, EC 1.1.1.1, 1.1.1.2, 1.1.1.21, 1.1.1.72
   NADPH + H+ + D-Glyceraldehyde -> NADP + Glycerol  (cytosol)

6. Phosphatidylglycerol:membrane-derived-oligosaccharide-D-glucose, EC 2.7.8.20
   Phosphatidylglycerol + Diglucosyl-diacylglycerol <-> 1,2-Diacyl-sn-glycerol + Glycerophosphoglycoglycerolipid  (cytosol)

7. ATP:1,2-diacylglycerol 3-phosphotransferase, EC 2.7.1.107
   ATP + 1,2-Diacyl-sn-glycerol -> ADP + 1,2-diacyl-sn-glycerol 3-phosphate  (cytosol)

8. 1,2-Diacyl-sn-glycerol acylhydrolase, EC 3.1.1.3, 3.1.1.79
   H2O + 1,2-Diacyl-sn-glycerol -> Carboxylic acid + H+ + Glyceride  (cytosol)

9. Digalactosyl-diacylglycerol galactohydrolase, EC 3.2.1.22
   H2O + DGDG -> Galactose + MGDG  (cytosol)

Subsystem: Glycerolipid metabolism